Gut microbiome atlas model msp_0423: Nicotinate and nicotinamide metabolism
Organism: unclassified Oscillibacter (metagenomic species pangenome msp_0423)
16 reactions.
The model file names no subsystems; reactions are grouped by the subsystem or pathway that their identifiers have in BiGG, VMH, KEGG or MetaCyc, so a group may be only a fragment of its pathway.

1. NAD+ phosphohydrolase (rxn00076), EC 3.6.1.22, 3.6.1.9
   H2O + NAD → AMP + Nicotinamide ribonucleotide  (cytosol)

2. ATP:nicotinamide-nucleotide adenylyltransferase (rxn00105), EC 2.7.7.1, 2.7.7.18
   ATP + Nicotinamide ribonucleotide ⇌ NAD + PPi  (cytosol)

3. Nicotinamide-D-ribonucleotide amidohydrolase (rxn01669), EC 3.5.1.42
   H2O + Nicotinamide ribonucleotide → NH3 + Nicotinate ribonucleotide  (cytosol)

4. Nicotinate D-ribonucleotide:pyrophosphate phosphoribosyltransferase (rxn01265), EC 2.4.2.11
   PPi + Nicotinate ribonucleotide ⇌ H+ + PRPP + Niacin  (cytosol)

5. Nicotinate D-ribonucleoside:orthophosphate ribosyltransferase (rxn01647), EC 2.4.2.1
   Phosphate + Nicotinate D-ribonucleoside ⇌ Niacin + Ribose 1-phosphate  (cytosol)

6. N-Ribosylnicotinamide:orthophosphate ribosyltransferase (rxn01646), EC 2.4.2.1
   Phosphate + N-Ribosylnicotinamide ⇌ Nicotinamide + Ribose 1-phosphate  (cytosol)

7. Nicotinamide amidohydrolase (rxn00938), EC 3.5.1.19
   H2O + Nicotinamide → NH3 + Niacin  (cytosol)

8. ATP:nicotinamide-nucleotide adenylyltransferase (rxn02155), EC 2.7.7.1, 2.7.7.18
   ATP + Nicotinate ribonucleotide ⇌ PPi + Deamido-NAD  (cytosol)

9. Deamido-NAD+:L-glutamine amido-ligase (AMP-forming) (rxn00190), EC 6.3.5.1
   H2O + ATP + L-Glutamine + Deamido-NAD → NAD + PPi + AMP + L-Glutamate  (cytosol)

10. Deamino-NAD+ nucleotidohydrolase (rxn02154), EC 3.6.1.9, 3.6.1.22
   H2O + Deamido-NAD → AMP + Nicotinate ribonucleotide  (cytosol)

11. Nicotinate D-ribonucleotide phosphohydrolase (rxn02400), EC 3.1.3.5
   H2O + Nicotinate ribonucleotide → Phosphate + H+ + Nicotinate D-ribonucleoside  (cytosol)

12. Nicotinamide ribonucleotide phosphohydrolase (rxn01670), EC 3.1.3.5
   H2O + Nicotinamide ribonucleotide → Phosphate + H+ + N-Ribosylnicotinamide  (cytosol)

13. ATP:NAD+ 2'-phosphotransferase (rxn00077), EC 2.7.1.23
   ATP + NAD → NADP + ADP  (cytosol)

14. nicotinate:NADP+ 6-oxidoreductase (hydroxylating) (rxn01261), EC 1.17.1.5
   NADPH + H+ + 6-Hydroxynicotinate → H2O + NADP + Niacin  (cytosol)

15. 2,3-Dimethylmalate hydro-lyase (rxn02202), EC 4.2.1.85
   2,3-Dimethylmalate ⇌ H2O + Dimethylmaleic acid  (cytosol)

16. Pyrazinamidase (rxn02523), EC 3.5.1.-
   H2O + Maleamate → NH3 + Maleate  (cytosol)